Starch and sucrose metabolism - Anoxybacteroides amylolyticum
KEGG pathway aamy00500
Organism: Anoxybacteroides amylolyticum (Prokaryotes > Bacteria > Bacilli > Anoxybacteroides)
The steps and any description are KEGG's general ones. This genome's genes are matched to them by orthology.
Class: Metabolism > Carbohydrate metabolism

## Glycogen biosynthesis, glucose-1P => glycogen/starch (module M00854, complete in this genome)
Step 1: D-Glucose 1-phosphate => UDP-glucose. UTP + D-Glucose 1-phosphate <=> Diphosphate + UDP-glucose (R00289, EC 2.7.7.9). Catalysed by UTP--glucose-1-phosphate uridylyltransferase: galU (GFC30_489).
Step 2: UDP-glucose => Amylose. Reaction R00292. No gene is listed for this step.
Step 3: From the substrate of step 1: D-Glucose 1-phosphate => ADP-glucose. ATP + D-Glucose 1-phosphate <=> Diphosphate + ADP-glucose (R00948, EC 2.7.7.27). Catalysed by glucose-1-phosphate adenylyltransferase: glgD (GFC30_3241), glgC (GFC30_3242).
Step 4: ADP-glucose => Amylose. ADP-glucose + Amylose <=> ADP + Amylose (R02421, EC 2.4.1.21). Catalysed by starch synthase: glgA (GFC30_3240).
Step 5: Amylose <=> Starch (R02110, EC 2.4.1.18). Catalysed by 1,4-alpha-glucan branching enzyme: glgB (GFC30_3243).

## Glycogen degradation, glycogen => glucose-6P (module M00855, partly present)
Step 1: Starch => D-Glucose 1-phosphate. Starch + Orthophosphate <=> Amylose + D-Glucose 1-phosphate (R02111, EC 2.4.1.1). Catalysed by glycogen phosphorylase: glgP (GFC30_3239); pullulanase: pulA (GFC30_3122).
Step 2: D-Glucose 1-phosphate <=> D-Glucose 6-phosphate (R08639, EC 5.4.2.2). Catalysed by phosphoglucomutase: pgcA (GFC30_955).

## Further reactions
* D-Glucose => D-Glucose 6-phosphate. ATP + D-Glucose <=> ADP + D-Glucose 6-phosphate (R00299, EC 2.7.1.2). Catalysed by glucokinase: glcK (GFC30_2637).
* beta-D-Glucose 1-phosphate <=> D-Glucose 6-phosphate (R11310, EC 5.4.2.6). Catalysed by beta-phosphoglucomutase: pgmB (GFC30_274).
* D-Glucose 6-phosphate <=> D-Fructose 6-phosphate (R00771, EC 5.3.1.9). Catalysed by glucose-6-phosphate isomerase: pgi (GFC30_680).
* alpha,alpha'-Trehalose 6-phosphate => D-Glucose + D-Glucose 6-phosphate. H2O + alpha,alpha'-Trehalose 6-phosphate <=> D-Glucose + D-Glucose 6-phosphate (R00837, EC 3.2.1.93). Catalysed by trehalose-6-phosphate hydrolase: treC (GFC30_2065).
* alpha,alpha-Trehalose => alpha,alpha'-Trehalose 6-phosphate. alpha,alpha-Trehalose + Protein N(pi)-phospho-L-histidine <=> alpha,alpha'-Trehalose 6-phosphate + Protein histidine (R02780, EC 2.7.1.201). Catalysed by sugar PTS system EIIA component: ptbA (GFC30_2067); trehalose PTS system EIIBC or EIIBCA component: treP (GFC30_2066).
* Starch <=> Dextrin + Maltose (R02112, EC 3.2.1.1, 3.2.1.133). Catalysed by alpha-amylase: amyS (GFC30_468); cyclomaltodextrinase / maltogenic alpha-amylase / neopullulanase: nplT (GFC30_1078).
* Maltose => D-Glucose. Maltose + H2O <=> 2 D-Glucose (R00028, EC 3.2.1.20). Catalysed by alpha-glucosidase: gsj (GFC30_994).
* Maltose => Maltose 6'-phosphate. Protein N(pi)-phospho-L-histidine + Maltose <=> Protein histidine + Maltose 6'-phosphate (R04111, EC 2.7.1.208). Catalysed by sugar PTS system EIIA component: ptbA.
* Dextrin => D-Glucose. Dextrin + H2O <=> D-Glucose + Dextrin (R01791, EC 3.2.1.10). Catalysed by oligo-1,6-glucosidase: malL (GFC30_1665), malL (GFC30_299).
* Cyclomaltodextrin => Maltodextrin. Cyclomaltodextrin + H2O <=> Maltodextrin (R03122, EC 3.2.1.54). Catalysed by cyclomaltodextrinase / maltogenic alpha-amylase / neopullulanase: nplT.
* Maltodextrin => Maltose. Maltodextrin + H2O <=> Maltose (R11262, EC 3.2.1.1, 3.2.1.133). Catalysed by alpha-amylase: amyS; cyclomaltodextrinase / maltogenic alpha-amylase / neopullulanase: nplT.
* Sucrose => D-Glucose + D-Fructose. Sucrose + H2O <=> D-Fructose + D-Glucose (R00801, EC 3.2.1.10, 3.2.1.20, 3.2.1.26). Catalysed by oligo-1,6-glucosidase: malL; alpha-glucosidase: gsj; beta-fructofuranosidase: GFC30_1664.
* D-Fructose => D-Fructose 6-phosphate. ATP + D-Fructose <=> ADP + D-Fructose 6-phosphate (R00760, EC 2.7.1.4). Catalysed by fructokinase: GFC30_421.
* Sucrose 6-phosphate => D-Fructose + D-Glucose 6-phosphate. Sucrose 6-phosphate + H2O <=> D-Fructose + D-Glucose 6-phosphate (R03921, EC 3.2.1.26). Catalysed by beta-fructofuranosidase: GFC30_1664.
* Isomaltose => D-Glucose. Isomaltose + H2O <=> alpha-D-Glucose + D-Glucose (R01718, EC 3.2.1.10). Catalysed by oligo-1,6-glucosidase: malL.

## Modules complete in this genome
* Glycogen biosynthesis, glucose-1P => glycogen/starch (M00854)
